Organism: Ananas comosus
Source: PineappleCyc enzyme list, placed on PMN pathways by enzyme name (computationally predicted pathway/genome database)

Reaction steps:
1. H+ + 2 pyruvate => (S)-2-acetolactate + CO2 (EC 2.2.1.6)
   enzyme: acetolactate synthase, encoded by Aco008028, Aco003655, Aco027964, Aco023874, Aco021449
2. (S)-2-acetolactate + NADPH + H+ => (2R)-2,3-dihydroxy-3-methylbutanoate + NADP+ (EC 1.1.1.86)
   enzyme: (2R)-2,3-dihydroxy-3-methylbutanoate:NADP+ oxidoreductase (isomerizing), encoded by Aco006791, Aco005487, Aco005490, Aco005489
3. (2R)-2,3-dihydroxy-3-methylbutanoate => 3-methyl-2-oxobutanoate + H2O (EC 4.2.1.9)
   enzyme: 2,3-dihydroxy-isovalerate dehydratase, encoded by Aco010617
4. L-glutamate + 3-methyl-2-oxobutanoate <=> L-valine + 2-oxoglutarate (EC 2.6.1.42)
   no enzyme is linked to this step in the database

Genes (10): Aco008028, Aco003655, Aco027964, Aco023874, Aco021449, Aco006791, Aco005487, Aco005490, Aco005489, Aco010617

This is the pathway L-valine biosynthesis

Identifier: VALSYN-PWY
Pathway class: L-valine Biosynthesis
Part of: superpathway of branched chain amino acid biosynthesis; superpathway of isoleucine and valine biosynthesis
Linked pathways: 3-methyl-2-oxobutanoate -> phosphopantothenate biosynthesis I -> L-alanine biosynthesis I -> L-leucine biosynthesis
Evidence in the reference record: experimental

Summary (from the reference record of this pathway):
All three branched-chain amino acids, leucine, isoleucine and valine, are essential amino acids, which human and animals must obtain from their diet. The biosynthesis pathways in plants are largely inferred from microbial pathways. Valine and leucine are both derived from pyruvate. Their biosynthesis shares the same initial steps. On the other hand, isoleucine is derived from threonine. However, the isoleucine biosynthesis pathway is almost parallel to valine biosynthesis, except for its first step which involves a threonine deaminase. These two pathways share four common enzymes, each enzyme has dual substrate specificity. Many steps in the branched-chain amino acid biosynthesis pathways are commercially significant targets for herbicides. They include threonine deaminase, acetolactate synthase, and ketol-acid reductoisomerase. This pathway occurs in plastids.
